Nitrate reduction (denitrification) in Marinobacter oulmenensis

Class: Nitrogen metabolism. Proteins placed by automatic annotation (unreviewed entries).

Sub-pathway: dinitrogen from nitrate
Step 4 of 4: nitrous-oxide reductase (EC 1.7.2.4). Genes: nosZ (HNR38_000557, A0A840U4M9)
  N2 + 2 Fe(III)-[cytochrome c] + H2O = nitrous oxide + 2 Fe(II)-[cytochrome c] + 2 H(+) [RHEA:43108]
